Pathway: DNA replication - Aquisalimonas sp. 2447
KEGG pathway nax03030
Organism: Aquisalimonas sp. 2447 (Prokaryotes > Bacteria > other Gammaproteobacteria > Aquisalimonas)
The steps and any description are KEGG's general ones. This genome's genes are matched to them by orthology.
Class: Genetic Information Processing > Replication and repair

A complex network of interacting proteins and enzymes is required for DNA replication. Generally, DNA replication follows a multistep enzymatic pathway. At the DNA replication fork, a DNA helicase (DnaB or MCM complex) precedes the DNA synthetic machinery and unwinds the duplex parental DNA in cooperation with the SSB or RPA. On the leading strand, replication occurs continuously in a 5 to 3 direction, whereas on the lagging strand, DNA replication occurs discontinuously by synthesis and joining of short Okazaki fragments. In prokaryotes, the leading strand replication apparatus consists of a DNA polymerase (pol III core), a sliding clamp (beta), and a clamp loader (gamma delta complex). The DNA primase (DnaG) is needed to form RNA primers. Normally, during replication of the lagging-strand DNA template, an RNA primer is removed either by an RNase H or by the 5 to 3 exonuclease activity of DNA pol I, and the DNA ligase joins the Okazaki fragments. In eukaryotes, three DNA polymerases (alpha, delta, and epsilon) have been identified. DNA primase forms a permanent complex with DNA polymerase alpha. PCNA and RFC function as a clamp and a clamp loader. FEN 1 and RNase H1 remove the RNA from the Okazaki fragments and DNA ligase I joins the DNA.

## Genes
dnaQ (HC341_03730): DNA polymerase III subunit epsilon [K02342; EC 2.7.7.7]
HC341_09040: PAS domain-containing protein [K02342; EC 2.7.7.7]
HC341_10705: 3'-5' exonuclease [K02342; EC 2.7.7.7]
dnaE (HC341_10415): DNA polymerase III subunit alpha [K02337; EC 2.7.7.7]
dnaX (HC341_08175): DNA polymerase III subunit gamma/tau [K02343; EC 2.7.7.7]
HC341_09935: DNA polymerase III subunit delta' [K02341; EC 2.7.7.7]
HC341_14655: DNA polymerase III subunit delta [K02340; EC 2.7.7.7]
HC341_12970: DNA polymerase III subunit chi [K02339; EC 2.7.7.7]
dnaN (HC341_00010): DNA polymerase III subunit beta [K02338; EC 2.7.7.7]
dnaB (HC341_12810): replicative DNA helicase [K02314; EC 5.6.2.3]
HC341_17845: DNA primase [K02316; EC 2.7.7.101]
HC341_17885: single-stranded DNA-binding protein [K03111]
ssb (HC341_03770): single-stranded DNA-binding protein [K03111]
ssb (HC341_14920): single-stranded DNA-binding protein [K03111]
rnhA (HC341_03725): ribonuclease HI [K03469; EC 3.1.26.4]
rnhB (HC341_10435): ribonuclease HII [K03470; EC 3.1.26.4]
polA (HC341_18585): DNA polymerase I [K02335; EC 2.7.7.7]
ligA (HC341_04875): NAD-dependent DNA ligase LigA [K01972; EC 6.5.1.2]
